Protein biosynthesis > ribosome biogenesis > rRNA biosynthesis > rRNA processing factor (RRP1)
Setaria viridis, MapMan bin assignment (PLAZA 5.0)

Identifier: 17.1.1.5
Parent bin: Protein biosynthesis > ribosome biogenesis > rRNA biosynthesis

Genes assigned to this bin (1):
- LOC117849465 (uncharacterized LOC117849465)
